Disease: autosomal recessive sensory neuropathy with spastic paraplegia
Species: Mus musculus
Database: Rat Genome Database disease ontology annotations
Description: A hereditary sensory and autonomic neuropathy that has material basis in homozygous mutation in the CCT5 gene on chromosome 5p15.2.
Identifier: DOID:0061188
Synonyms: CCT5-RELATED DISORDER; HEREDITARY SENSORY AND AUTONOMIC NEUROPATHY WITH SPASTIC PARAPLEGIA
Parent terms: is a hereditary sensory and autonomic neuropathy; is a autosomal recessive disease; is a motor peripheral neuropathy
Evidence codes: ISO sequence orthology

Genes annotated directly (1):
- Cct5 (chaperonin containing TCP1 subunit 5): ISO from CTD; ISO from OMIM; ISO from ClinVar PMID:16399879
